# Amino acid metabolism > biosynthesis > glutamate family > glutamate-derived amino acids > ornithine > N2-acetylornithine aminotransferase

Organism: Salvia bowleyana
Source: MapMan bin assignment (PLAZA 5.0)

Genes assigned to this bin (1):
- SalBow6G3878

Identifier: 4.1.1.1.1.4
Parent bin: Amino acid metabolism > biosynthesis > glutamate family > glutamate-derived amino acids > ornithine
